Carbon fixation pathways in prokaryotes - Flavobacterium adiutor
KEGG pathway fadi00720
Organism: Flavobacterium adiutor (Prokaryotes > Bacteria > Bacteroidota > Flavobacterium)
Derived from the reference map by orthology, which does not show that the pathway is active here.
Only part of this genome's gene assignments is listed here.
Class: Metabolism > Energy metabolism

Reactions:
Acetyl-CoA => Malonyl-CoA. ATP + Acetyl-CoA + HCO3- <=> ADP + Orthophosphate + Malonyl-CoA (R00742, EC 6.4.1.2). Catalysed by acetyl-CoA carboxylase, biotin carboxylase subunit: accC (ACNC7R_01840); acetyl-CoA carboxylase carboxyl transferase subunit beta: accD (ACNC7R_19615).
(R)-Methylmalonyl-CoA <=> Succinyl-CoA (R00833, EC 5.4.99.2). Catalysed by methylmalonyl-CoA mutase: scpA (ACNC7R_05490).
Fumarate <=> (S)-Malate. (S)-Malate <=> Fumarate + H2O (R01082, EC 4.2.1.2). Catalysed by fumarate hydratase, class II: fumC (ACNC7R_07230).
Acetoacetyl-CoA => Acetyl-CoA. 2 Acetyl-CoA <=> CoA + Acetoacetyl-CoA (R00238, EC 2.3.1.9). Catalysed by acetyl-CoA C-acetyltransferase: ACNC7R_08215.
Succinate => Succinyl-CoA. ATP + Succinate + CoA <=> ADP + Orthophosphate + Succinyl-CoA (R00405, EC 6.2.1.5). Catalysed by succinyl-CoA synthetase alpha subunit: sucD (ACNC7R_13710); succinyl-CoA synthetase beta subunit: sucC (ACNC7R_16400).
Acetate => Acetyl-CoA. ATP + Acetate + CoA <=> AMP + Diphosphate + Acetyl-CoA (R00235, EC 6.2.1.1). Catalysed by acetyl-CoA synthetase: acs (ACNC7R_10290).
